Organism: Schizosaccharomyces pombe

Inferred computationally, by protein orthology, from the curated human pathway; names of forms and residue numbers follow that pathway's proteins.

Steps, following the curated links (steps without a link are placed after those that make their inputs):

1. CAD hexamer transforms L-Gln to CAP
Inputs: H2O + HCO3- + L-Gln + 2 ATP
Outputs: 2 ADP + L-Glu + Pi + 2 H+ + CAP
Compartment: cytosol
Catalysed by: CAD hexamer, carbamoyl-phosphate synthase (glutamine-hydrolyzing) activity (EC 6.3.5.5)
Where:
  HCO3- = hydrogencarbonate
  L-Gln = L-glutamine zwitterion
  L-Glu = L-glutamate(1-)
  CAP = carbamoyl phosphate(2-)
  CAD hexamer = complex of 6 CAD (ura1)
Evidence (PubMed): 4684686, 8619816
Next: step 2

2. CAD hexamer transforms CAP to N-carb-L-Asp
Inputs: CAP + L-Asp
Outputs: Pi + H+ + N-carb-L-Asp
Compartment: cytosol
Catalysed by: CAD hexamer, aspartate carbamoyltransferase activity (EC 2.1.3.2)
Where:
  L-Asp = L-aspartate(1-)
  N-carb-L-Asp = N-carbamoyl-L-aspartate(2-)
Evidence (PubMed): 2995985, 4684686, 8619816
Next: step 3

3. CAD hexamer dehydrates N-carb-L-Asp to (S)-DHO
Inputs: H+ + N-carb-L-Asp
Outputs: (S)-DHO + H2O
Compartment: cytosol
Catalysed by: CAD hexamer, dihydroorotase activity (EC 3.5.2.3)
Where:
  (S)-DHO = (S)-dihydroorotate
Evidence (PubMed): 8619816
Next: step 4

4. DHODH:FMN oxidises (S)-DHO to orotate
Inputs: (S)-DHO [cytosol] + CoQ [mitochondrial inner membrane]
Outputs: ORO [cytosol] + QH2 [mitochondrial inner membrane]
Catalysed by: DHODH:FMN [mitochondrial inner membrane], dihydroorotate dehydrogenase activity (EC 1.3.5.2)
Where:
  CoQ = coenzyme Q10
  ORO = orotate
  QH2 = ubiquinol
  DHODH:FMN = complex of DHODH (ura3), FMN
Evidence (PubMed): 9693067, 13115431, 6105839, 165196, 10889450

5. DHODH:FMN binds DHODH inhibitors
Inputs: DHODH inhibitors [cytosol] + DHODH:FMN [mitochondrial inner membrane]
Outputs: DHODH:FMN:DHODH inhibitors [mitochondrial inner membrane]
Where:
  DHODH inhibitors = any of leflunomide, teriflunomide, S312, S416, brequinar, vidofludimus
  leflunomide = leflunomide [Guide to Pharmacology:6825]
  teriflunomide = teriflunomide [Guide to Pharmacology:6844]
  S312 = S312 [Guide to Pharmacology:11163]
  S416 = S416 [Guide to Pharmacology:11164]
  brequinar = brequinar [Guide to Pharmacology:7406]
  vidofludimus = vidofludimus [Guide to Pharmacology:9860]
  DHODH:FMN:DHODH inhibitors = complex of DHODH inhibitors, DHODH:FMN
Evidence (PubMed): 32735689, 32494856, 11053058, 32754890, 21157651, 32696396, 8573583

Members (2): ura1, ura3

These steps make up the pathway: Pyrimidine biosynthesis
Reactome R-SPO-500753; GO: pyrimidine nucleoside biosynthetic process (GO:0046134)

Part of: Nucleotide biosynthesis

Evidence (PubMed): 6105839